One subsystem of EMBL GEMs Jannaschia aquimarina GSW M26, a genome-scale metabolic model of Jannaschia aquimarina GSW M26: 16 reactions and 22 genes.
The model file names no subsystems; reactions are grouped by the subsystem or pathway that their identifiers have in BiGG, VMH, KEGG or MetaCyc, so a group may be only a fragment of its pathway.

- ATP [cytosol] + H2O [cytosol] + Calcium [extracellular space] → ADP [cytosol] + Calcium [cytosol] + H+ [cytosol] + Phosphate [cytosol]. Calcium transport via ABC system (EC 3.6.3.8), encoded by WP_052501087.1.
- 2 H+ [cytosol] + 0.5 O2 [cytosol] + Ubiquinol-8 [cytosol] → H2O [cytosol] + Ubiquinone-8 [cytosol] + 2 H+ [periplasm]. Cytochrome oxidase bd (ubiquinol-8: 2 protons) (periplasm), encoded by WP_043919827.1 and WP_043919828.1.
- Glycerol 3-phosphate + Ubiquinone-8 → Dihydroxyacetone phosphate + Ubiquinol-8 in the cytosol. Glycerol-3-phosphate dehydrogenase (ubiquinone-8), encoded by WP_043917069.1.
- Ubiquinone-8 [cytosol] + D-Glucose [periplasm] + H2O [periplasm] → Ubiquinol-8 [cytosol] + D-Gluconate [periplasm] + H+ [periplasm]. Glucose dehydrogenase (ubiquinone-8 as acceptor) (periplasm), encoded by WP_043917060.1.
- L-Lactate + Ubiquinone-8 → Pyruvate + Ubiquinol-8 in the cytosol. L-Lactate dehydrogenase (ubiquinone) (EC 1.1.2.3), encoded by WP_043920493.1.
- L-Lactate + Menaquinone 8 → Menaquinol 8 + Pyruvate in the cytosol. L-Lactate dehydrogenase (menaquinone) (EC 1.1.2.3), encoded by WP_043920493.1.
- H+ + Menaquinone 8 + Nicotinamide adenine dinucleotide - reduced → Menaquinol 8 + Nicotinamide adenine dinucleotide in the cytosol. NADH dehydrogenase (menaquinone-8 & 0 protons), encoded by WP_043918149.1.
- H+ + Menaquinone 8 + Nicotinamide adenine dinucleotide phosphate - reduced → Menaquinol 8 + Nicotinamide adenine dinucleotide phosphate in the cytosol. NADPH Quinone Reductase (Menaquinone-8), encoded by WP_043918149.1.
- Nicotinamide adenine dinucleotide + Nicotinamide adenine dinucleotide phosphate - reduced → Nicotinamide adenine dinucleotide - reduced + Nicotinamide adenine dinucleotide phosphate in the cytosol. NAD transhydrogenase (EC 1.6.1.3), encoded by WP_043918708.1 and WP_043918710.1.
- 5 H+ + 3 Nicotinamide adenine dinucleotide - reduced + Nitrite → 2 H2O + 3 Nicotinamide adenine dinucleotide + Ammonium in the cytosol. Nitrite Reductase (NADH) (EC 1.7.1.4), encoded by WP_043920125.1 and WP_043920126.1.
- H+ + Nicotinamide adenine dinucleotide phosphate - reduced + Ubiquinone → Nicotinamide adenine dinucleotide phosphate + Ubiquinol in the cytosol. QRr, encoded by WP_084629447.1.
- Nicotinamide adenine dinucleotide - reduced [cytosol] + Nicotinamide adenine dinucleotide phosphate [cytosol] + 2 H+ [extracellular space] → 2 H+ [cytosol] + Nicotinamide adenine dinucleotide [cytosol] + Nicotinamide adenine dinucleotide phosphate - reduced [cytosol]. NAD(P) transhydrogenase (EC 1.6.1.1), encoded by WP_043918708.1 and WP_043918710.1.
- Nicotinamide adenine dinucleotide - reduced [cytosol] + Nicotinamide adenine dinucleotide phosphate [cytosol] + 2 H+ [periplasm] → 2 H+ [cytosol] + Nicotinamide adenine dinucleotide [cytosol] + Nicotinamide adenine dinucleotide phosphate - reduced [cytosol]. NAD(P) transhydrogenase (periplasm) (EC 1.6.1.1), encoded by WP_043918708.1 and WP_043918710.1.
- H+ + Nicotinamide adenine dinucleotide phosphate - reduced + Oxidized thioredoxin → Nicotinamide adenine dinucleotide phosphate + Reduced thioredoxin in the cytosol. Thioredoxin reductase (NADPH) (EC 1.8.1.9), encoded by WP_043917505.1 or WP_043917518.1 or WP_043917751.1 or WP_043917937.1 or WP_043918330.1 or (WP_043917518.1 and WP_043918330.1) or (WP_043917518.1 and WP_043919658.1).
- 2 H+ [cytosol] + 2 Ferricytochrome c [cytosol] + Ubiquinol [cytosol] → 2 H+ [extracellular space] + 2 Ferrocytochrome c C42H53FeN8O6S2 [cytosol] + Ubiquinone [cytosol]. CYO1a, no gene assigned.
- 0.5 O2 + 2 Ferrocytochrome c C42H53FeN8O6S2 → H2O + 2 Ferricytochrome c in the cytosol. CYO1b, encoded by WP_043917279.1 and WP_043920568.1 and WP_043920571.1 and WP_084630051.1.

Genes: WP_052501087.1, WP_043917279.1, WP_043920568.1, WP_043920571.1, WP_084630051.1, WP_043919827.1, WP_043919828.1, WP_043917069.1, WP_043917060.1, WP_043920493.1, WP_043918149.1, WP_043918708.1, WP_043918710.1, WP_043920125.1, WP_043920126.1, WP_084629447.1, WP_043917505.1, WP_043917518.1, WP_043917751.1, WP_043917937.1, WP_043918330.1, WP_043919658.1

Subsystem: Oxidative Phosphorylation